Organism: Mycolicibacterium frederiksbergense. Proteins placed by automatic annotation (unreviewed entries).

Member: coproporphyrinogen III oxidase (coproporphyrin-forming) (EC 1.3.3.15). Genes: EXE63_31785 (A0A6H0SBR2)
  coproporphyrinogen III + 3 O2 = coproporphyrin III + 3 H2O2 [RHEA:43436]
Member: coproporphyrin ferrochelatase (EC 4.99.1.9). Genes: cpfC (EXE63_30410, A0A6H0SDR5)
  Fe-coproporphyrin III + 2 H(+) = coproporphyrin III + Fe(2+) [RHEA:49572]

Pathway: protoheme biosynthesis (porphyrin-containing compound metabolism) in Mycolicibacterium frederiksbergense.
